Organism: Devosia soli. Proteins placed by automatic annotation (unreviewed entries).

Member: anhydro-N-acetylmuramic acid kinase (EC 2.7.1.170). Genes: anmK (GGR20_002642, A0A7W6IPR4)
  1,6-anhydro-N-acetyl-beta-muramate + ATP + H2O = N-acetyl-D-muramate 6-phosphate + ADP + H(+) [RHEA:24952]
Member: N-acetylmuramic acid 6-phosphate etherase (EC 4.2.1.126). Genes: murQ (GGR20_002635, A0A7W6NCP5)
  N-acetyl-D-muramate 6-phosphate + H2O = N-acetyl-D-glucosamine 6-phosphate + (R)-lactate [RHEA:26410]

Pathway: 1,6-anhydro-N-acetylmuramate degradation (amino-sugar metabolism) in Devosia soli.
